Photosynthesis > photophosphorylation > photosystem II > PS-II complex > component PsbR
Cucumis sativus, MapMan bin assignment (MapMan store resource 536)

Identifier: 1.1.1.2.8
Parent bin: Photosynthesis > photophosphorylation > photosystem II > PS-II complex

Genes assigned to this bin (1):
- csav3_4g007600
